L-rhamnose degradation in Citrobacter rodentium ICC168

Class: Carbohydrate degradation. Proteins placed by automatic annotation (unreviewed entries).

Sub-pathway: glycerone phosphate from L-rhamnose
Step 1 of 3: L-rhamnose isomerase (EC 5.3.1.14). Genes: rhaA (ROD_38481, D2TU86)
  L-rhamnopyranose = L-rhamnulose [RHEA:23160]
Step 2 of 3: rhamnulokinase (EC 2.7.1.5). Genes: rhaB (ROD_38471, D2TU85)
  L-rhamnulose + ATP = L-rhamnulose 1-phosphate + ADP + H(+) [RHEA:20117]
Step 3 of 3: rhamnulose-1-phosphate aldolase (EC 4.1.2.19). Genes: rhaD (ROD_38491, D2TU87)
  L-rhamnulose 1-phosphate = (S)-lactaldehyde + dihydroxyacetone phosphate [RHEA:19689]
